Organism: Zea mays CML228
Source: MaizeGDB_E2P2_CML228 E2P2 pathway table (computationally predicted pathway/genome database)

Steps:
1. glycerol [out] => glycerol [in] (location: inner membrane (sensu Gram-negative Bacteria))
   no enzyme is linked to this step in the database
2. glycerol + ATP => H+ + sn-glycerol 3-phosphate + ADP (EC 2.7.1.30)
   enzyme: glycerol kinase, encoded by Zm00022ab068990, Zm00022ab276250, Zm00022ab290060, Zm00022ab338830
3. an electron-transfer quinone + sn-glycerol 3-phosphate [in] => an electron-transfer quinol + glycerone phosphate [in] (EC 1.1.5.3; location: inner membrane (sensu Gram-negative Bacteria))
   enzyme: glycerol-3-phosphate dehydrogenase, encoded by Zm00022ab425730

Genes (5): Zm00022ab068990, Zm00022ab276250, Zm00022ab290060, Zm00022ab338830, Zm00022ab425730

This is the pathway glycerol degradation I

Identifier: PWY-4261
Pathway class: Glycerol Degradation
Linked pathways: glycerone phosphate -> gluconeogenesis I -> Glycolysis
Evidence in the reference record: experimental

Summary (from the reference record of this pathway):
In higher plants, the primary seed storage reserve is triacylglycerol. During seed germination, triacylglycerol is broken down to fatty acids and glycerol. Fatty acids are converted to sucrose via glyoxylate cycle to support seedling growth. Radio tracer experiments have also demonstrated that glycerol can be converted to sucrose as well. The contribution of carbon stored as glycerol is relatively small, being estimated of 5% of the total carbon. Two possible routes of glycerol catabolism have been proposed. In the first pathway, glycerol is phosphorylated to glycerol-3-phosphate by glycerol kinase, and then converted to dihydroxyacetone phosphate by glycerol-3-phosphate dehydrogenase. In the second pathway, glycerol is coverted to dihydroxyacetone by NAD-dependent glycerol dehydrogenase, and then phosphorylated to dihydroxyacetone phosphate by dihydroxyacetone kinase. The assertion of the first pathway, not the second pathway, in plants is supported by the following evidence: glycerol kinase and glycerol-3-phosphate dehydrogenase activities are detected in germinating seeds, whereas NAD-dependent glycerol dehydrogenase activity is not; the highest expression of the glycerol kinase and the FAD-dependent glycerol-3-phosphate dehydrogenase genes are detected during seed germination; the glycerol kinase mutant, gli1, of Arabidopsis is disrupted in glycerol catabolism and accumulates glycerol. It is worth noting that, in addition to the mitochondrial FAD-dependent glycerol-3-phosphate dehydrogenase, plants also have cytosolic and plastidial NAD-dependent glycerol-3-phosphate dehydrogenase that can convert glycerol-3-phosphate to dihydroxyacetone phosphate. But the NAD-dependent glycerol-3-phosphate dehydrogenase is unlikely to be involved in glycerol degradation since the equilibrium constant favors the synthesis of glycerol-3-phosphate. The product of glycerol degradation, dihydroxyacetone phosphate, can be converted to sugars via gluconeogenesis.
